Organism: Acidocella aminolytica 101 = DSM 11237. Proteins placed by automatic annotation (unreviewed entries).

Member: 3-deoxy-8-phosphooctulonate synthase (EC 2.5.1.55). Genes: kdsA (Aam_020_105, A0A0D6PDA4)
  D-arabinose 5-phosphate + phosphoenolpyruvate + H2O = 3-deoxy-alpha-D-manno-2-octulosonate-8-phosphate + phosphate [RHEA:14053]

Pathway: lipopolysaccharide biosynthesis (bacterial outer membrane biogenesis) in Acidocella aminolytica 101 = DSM 11237.
